Aromatic amino acid biosynthesis in Halomicronema hongdechloris C2206

Genome GCF_002075285.3 (Cyanobacteriota); 18 of 23 orthologous groups present.

- AroGA, 3-deoxy-D-arabino-heptulosonate 7-phosphate (DAHP) synthase (COG2876; EC 2.5.1.54): XM38_RS06600 (WP_088429357.1, 340 aa), XM38_RS07790 (WP_225889450.1, 292 aa)
- AroG1, 3-deoxy-D-arabino-heptulosonate 7-phosphate (DAHP) synthase (COG0722; EC 2.5.1.54): XM38_RS06905 (WP_080807438.1, 354 aa)
- AroB, 3-dehydroquinate synthetase (COG0337; EC 4.2.3.4): XM38_RS16790 (WP_080806671.1, 370 aa)
- AroQ, 3-dehydroquinate dehydratase (COG0757; EC 4.2.1.10): XM38_RS18585 (WP_315862230.1, 145 aa)
- AroE, Shikimate 5-dehydrogenase (COG0169; EC 1.1.1.25): XM38_RS13145 (WP_080812125.1, 288 aa)
- AroK, Shikimate kinase (COG0703; EC 2.7.1.71): XM38_RS19305 (WP_256995686.1, 209 aa)
- AroA, 5-enolpyruvylshikimate-3-phosphate synthase (COG0128; EC 2.5.1.19): XM38_RS23765 (WP_225889397.1, 466 aa)
- AroC, Chorismate synthase (COG0082; EC 4.2.3.5): XM38_RS02290 (WP_080811895.1, 363 aa)
- AroH, Chorismate mutase AroH (COG4401; EC 5.4.99.5): XM38_RS14480 (WP_080808729.1, 134 aa)
- PheA2, Prephenate dehydratase (COG0077; EC 4.2.1.51): XM38_RS04335 (WP_080809392.1, 296 aa)
- TyrA, Prephenate dehydrogenase (COG0287; EC 1.3.1.12): XM38_RS04540 (WP_225889437.1, 295 aa)
- TrpE, Anthranilate/para-aminobenzoate synthases component I (COG0147): XM38_RS03200 (WP_315862167.1, 514 aa), XM38_RS12270 (WP_088429996.1, 733 aa), XM38_RS23525 (WP_088431229.1, 482 aa)
- PabA, Anthranilate/para-aminobenzoate synthase component II (glutamine amidotransferase) (COG0512): XM38_RS11830 (WP_088431657.1, 204 aa), XM38_RS12270 (WP_088429996.1, 733 aa)
- TrpD, Anthranilate phosphoribosyltransferase glycosyltransferase domain (COG0547; EC 2.4.2.18): XM38_RS11050 (WP_088429832.1, 354 aa), XM38_RS12290 (WP_306441505.1, 361 aa), XM38_RS14920 (WP_080807041.1, 357 aa)
- TrpF, Phosphoribosylanthranilate isomerase (COG0135; EC 5.3.1.24): XM38_RS17910 (WP_080806851.1, 217 aa)
- TrpC, Indole-3-glycerol phosphate synthase (COG0134; EC 4.1.1.48): XM38_RS12275 (WP_256995597.1, 303 aa), XM38_RS22880 (WP_080805479.1, 297 aa)
- TrpA, Tryptophan synthase alpha chain (COG0159; EC 4.2.1.20): XM38_RS12280 (WP_080812974.1, 273 aa), XM38_RS14375 (WP_080807752.1, 266 aa), XM38_RS18430 (WP_080805840.1, 265 aa)
- TrpB, Tryptophan synthase beta chain (COG0133; EC 4.2.1.20): XM38_RS12285 (WP_080812976.1, 418 aa), XM38_RS16260 (WP_080807124.1, 414 aa), XM38_RS18425 (WP_080805842.1, 400 aa)
Not found in this genome: AroG2 (COG3200), AroD (COG0710), AroK2 (COG1685), PheA (COG1605), TrpB2 (COG1350)
